Organism: Acer truncatum
Source: MapMan bin assignment (PLAZA 5.0)

Genes assigned to this bin (2):
- Atru.chr4.3191
- Atru.chr7.2391

MapMan bin: External stimuli response > light > UV-B light > transcriptional regulator (HY5)
Identifier: 26.1.3.2
Parent bin: External stimuli response > light > UV-B light
